# Protein homeostasis > protein quality control > plastidial Hsp70 chaperone system

Organism: Cenchrus purpureus
Source: MapMan bin assignment (PLAZA 5.0)

Protein homeostasis > protein quality control > plastidial Hsp70 chaperone system > chaperone (cpHsc70) (5):
- GWHGAORA002894
- GWHGAORA004953
- GWHGAORA037868
- GWHGAORA037891
- GWHGAORA039888

Protein homeostasis > protein quality control > plastidial Hsp70 chaperone system > co-chaperone (Hsp40) (6):
- GWHGAORA055113
- GWHGAORA061219
- GWHGAORA035794
- GWHGAORA013187
- GWHGAORA026775
- GWHGAORA025647

Protein homeostasis > protein quality control > plastidial Hsp70 chaperone system > nucleotide exchange factor (CGE) (5):
- GWHGAORA023010
- GWHGAORA024416
- GWHGAORA059790
- GWHGAORA059794
- GWHGAORA061683

Identifier: 19.1.4
Parent bin: Protein homeostasis > protein quality control
Child terms with annotated genes: Protein homeostasis > protein quality control > plastidial Hsp70 chaperone system > chaperone (cpHsc70) (5); Protein homeostasis > protein quality control > plastidial Hsp70 chaperone system > co-chaperone (Hsp40) (6); Protein homeostasis > protein quality control > plastidial Hsp70 chaperone system > nucleotide exchange factor (CGE) (5)
